Pantothenate and coenzyme A biosynthesis III

Organism: Prunus avium
Source: Plant Reactome R-PAV-1119394

Inferred computationally, by protein orthology, from the curated rice pathway; names of forms and residue numbers follow that pathway's proteins.

Part of: Cofactor biosyntheses

Steps in order:

Step 1. pantoyl lactone+beta-alanine->pantothenate
Reaction: pantoyl lactone + b-Ala -> PanK
Takes place in: cytosol
Catalysed by: PANC, pantoate-beta-alanine ligase activity (EC 6.3.2.1)
Where:
  pantoyl lactone = (R)-pantolactone
  b-Ala = beta-alanine zwitterion
  PanK = (R)-pantothenate
Next: step 2

Step 2. Pantothenate kinase
Reaction: PanK + ATP -> ADP + PPanK
Takes place in: cytosol
Catalysed by: Pantothenate kinase.
Where:
  PPanK = (R)-4'-phosphonatopantothenate(3-)
  Pantothenate kinase. = any of Pav_sc0000412.1_g160.1.mk, PANK2, Pav_sc0001080.1_g1190.1.mk
Follows, from another pathway: Pantoate--beta-alanine ligase (in Pantothenate biosynthesis I)

Genes (4): PANC, PANK2, Pav_sc0000412.1_g160.1.mk, Pav_sc0001080.1_g1190.1.mk